Sterol Biosynthesis in Flavobacterium hydatis DSM 2063
Subsystem of EMBL GEMs Flavobacterium hydatis DSM 2063, a genome-scale metabolic model of Flavobacterium hydatis DSM 2063. It holds 3 reactions and 2 genes.
The model file names no subsystems; reactions are grouped by the subsystem or pathway that their identifiers have in BiGG, VMH, KEGG or MetaCyc, so a group may be only a fragment of its pathway.

reaction | equation | compartment | EC | gene rule | PMID
MEVK1: Mevalonate kinase  atp | ATP + R Mevalonate -> ADP + H+ + R 5 Phosphomevalonate | cytosol | 2.7.1.36 | WP_035626942.1 | -
PMEVK: Phosphomevalonate kinase | ATP + R 5 Phosphomevalonate -> ADP + R 5 Diphosphomevalonate | cytosol | 2.7.4.2 | - | -
DPMVD: Diphosphomevalonate decarboxylase | ATP + R 5 Diphosphomevalonate -> ADP + CO2 + Isopentenyl diphosphate + Phosphate | cytosol | 4.1.1.33 | WP_035621820.1 | -

Genes: WP_035621820.1, WP_035626942.1